Organism: Mus musculus (translated from human by orthology)
Evidence: text mining, prediction, high-throughput screens or automatic expansion of pathway diagrams; not curated as such by hand

Text-mined or predicted regulation:
E2f1 (Transcription factor E2F1) induces transcription of [this gene product] [TFactS, DoRothEA confidence D; PMID 15574337]
Fos (Protein c-Fos) induces transcription of [this gene product] [ExTRI, PAZAR, DoRothEA confidence D; PMID 15170389]
Jun (Transcription factor Jun) induces transcription of [this gene product] [ExTRI; PMID 17239241]
Nr0b2 (Nuclear receptor subfamily 0 group B member 2) induces transcription of [this gene product] [ExTRI; PMID 15170389]
Transcription factors without a cited paper, each regulates transcription of [this gene product]: Arid3a, Zeb2 [ARACNe-GTEx, ReMap, DoRothEA confidence C]; Atf1, Atf7, Cebpg, Creb3, Crem, Gm28047, Hmbox1, Ikzf1, Junb, Kmt2a, Mafg, Meis2, Nfe2l2, Pbx2, Pknox1, Sox10, Sox6, Zfp384, Znf207, Znf24, Znf639 [ReMap, DoRothEA confidence D]; Cebpa, Ctcf, E2f4, Egr1, Esr1, Foxa1, Gata2, Hnf4a, Mitf, Prdm14, Spi1, Tfap2c, Vdr [PAZAR, DoRothEA confidence D]; Stat1 [PAZAR, ReMap, DoRothEA confidence B]

Target: Gab2
Identifier: Q3ZB57